Vesicle trafficking > endocytic trafficking > ubiquitylated cargo adaptation > cargo deubiquitination > deubiquitinase recruiting protein (BRO1)
Beta vulgaris, MapMan bin assignment (PLAZA 5.0)

Identifier: 22.4.3.2.2
Parent bin: Vesicle trafficking > endocytic trafficking > ubiquitylated cargo adaptation > cargo deubiquitination

Genes assigned to this bin (2):
- EL10Ac4g09588
- EL10Ac6g14256
